Fatty acid biosynthesis in Gordonia spumicola

Class: Lipid metabolism. Proteins placed by automatic annotation (unreviewed entries).

Member: beta-ketoacyl-[acyl-carrier-protein] synthase III (EC 2.3.1.180). Genes: fabH_3 (nbrc107696_13700, A0A7I9V6R5)
  malonyl-[ACP] + acetyl-CoA + H(+) = 3-oxobutanoyl-[ACP] + CO2 + CoA [RHEA:12080]
Other members. Genes: pks18 (nbrc107696_33020, A0A7I9VBV7), acpM (nbrc107696_38910, A0A7I9VDL8), nbrc107696_41160 (A0A7I9VF73)
